Pathway: Phospholipase D signaling pathway - Mus caroli (Ryukyu mouse)
KEGG pathway mcal04072
Organism: Mus caroli (Ryukyu mouse) (Eukaryotes > Animals > Mammals > Rodents)
Genes are placed on KEGG's reference pathway by orthology. The organism may not use every step.
Class: Environmental Information Processing > Signal transduction

Interactions and regulation (reference wiring, genes placed by orthology):
  Key: -> activation, -| inhibition, => induced expression, =| repressed expression, --- binding, -+- dissociation, ..> indirect effect, -/- lost interaction, ... state change.
  Egf -> Egfr group (Egfr, Pdgfra, Pdgfrb, Kit, Insr)
  Egfr group -> Grb2; Shc1 group (Shc1, Shc2, Shc3, Shc4); Gab1/Gab2; Ptpn11; Pik3ca group (Pik3ca, Pik3cd, Pik3cb, Pik3r3, Pik3r2, Pik3r1)
  Shc1 group -> Sos2/Sos1
  Sos2/Sos1 -> Hras group (Hras, Kras, Nras, Mras, Rras, Rras2)
  Hras group -> Ralgds
  Ralgds -> Rala/Ralb
  Rala/Ralb -> Pld1/Pld2
  Pld1/Pld2 -> Phosphatidate
  Phosphatidate -> Mtor; Sphk2/Sphk1; Raf1; Pip5k1b/Pip5k1a/Pip5k1c
  Raf1 -> Map2k1/Map2k2 (phosphorylation)
  Map2k1/Map2k2 -> Mapk3/Mapk1 (phosphorylation)
  Sphk2/Sphk1 -> Sphingosine 1-phosphate
  Pip5k1b/Pip5k1a/Pip5k1c -> 1-Phosphatidyl-D-myo-inositol 4,5-bisphosphate
  1-Phosphatidyl-D-myo-inositol 4,5-bisphosphate -> Pld1/Pld2
  Grb2 -> Sos2/Sos1
  Ptpn11 -> Sos2/Sos1
  Gab1/Gab2 -> Sos2/Sos1
  Pik3ca group -> Phosphatidylinositol-3,4,5-trisphosphate
  Phosphatidylinositol-3,4,5-trisphosphate -> Akt3/Akt2/Akt1; Arf1/Arf6/110304952 [ARF1_2]; Rhoa/110292411 [RHOA]
  Akt3/Akt2/Akt1 -| Tsc1/Tsc2 (phosphorylation)
  Tsc1/Tsc2 -| Rheb
  Rheb -> Mtor
  Rhoa/110292411 [RHOA] -> Pld1/Pld2
  Arf1/Arf6/110304952 [ARF1_2] -> Pld1/Pld2
  Pdgfa group (Pdgfa, Pdgfb, Pdgfc, Pdgfd) -> Egfr group
  Kitlg -> Egfr group
  Ins/110286053 [INS] -> Egfr group
  Plcg1/Plcg2 -> D-myo-Inositol 1,4,5-trisphosphate; Diacylglycerol
  Diacylglycerol -> Prkca
  Prkca -> Pld1/Pld2
  F2 -> Agtr1 group (Agtr1, F2r, Grm1, Grm2, Grm3, Grm4, Grm5, Grm6, Grm7, Grm8, Avpr1a, Avpr1b, Avpr2, Lpar1, Lpar2, Lpar3, Lpar4, Lpar5, Lpar6, Ptgfr, Cxcr2, 110307911 [AGTR1], 110304464 [CXCR1])
  Agtr1 group -> Plcb3 group (Plcb3, Plcb2, Plcb4, Plcb1) (indirect effect)
  Agtr1 group -> Gna12; Gna13; Gnas/110308334 [GNAS]
  Gna12 -> Ptk2b
  Ptk2b -> Rhoa/110292411 [RHOA]
  Plcb3 group -> Diacylglycerol
  Gnas/110308334 [GNAS] -> Adcy1 group (Adcy1, Adcy2, Adcy3, Adcy4, Adcy5, Adcy6, Adcy7, Adcy8, Adcy9)
  Adcy1 group -> 3',5'-Cyclic AMP
  3',5'-Cyclic AMP -> Rapgef3/Rapgef4
  Rapgef3/Rapgef4 -> Rras/Rras2
  Rras/Rras2 -> Pld1/Pld2
  Gna13 -> Pik3cg/Pik3r6/Pik3r5
  Pik3cg/Pik3r6/Pik3r5 -> Phosphatidylinositol-3,4,5-trisphosphate
  Phosphatidylinositol-3,4,5-trisphosphate -> Cyth3 group (Cyth3, Cyth2, Cyth1, Cyth4)
  Cyth3 group -> Arf1/110304952 [ARF1_2]
  Arf1/110304952 [ARF1_2] -> Pld1/Pld2
  Agt -> Agtr1 group
  Ms4a2/Fcer1g/110304091 [FCER1A] -> Fyn; Syk
  Fyn -> Gab2 (phosphorylation)
  Gab2 -> Pik3ca group
  Syk -> Gab2 (phosphorylation)
  Avp -> Agtr1 group
  Prostaglandin F2alpha -> Agtr1 group
  1-Acyl-sn-glycerol 3-phosphate -> Agtr1 group
  L-Glutamate -> Agtr1 group

Genes:
  Pip5k1b (110285491): phosphatidylinositol 4-phosphate 5-kinase type-1 beta [K00889; EC 2.7.1.68]
  Pip5k1a (110291192): phosphatidylinositol 4-phosphate 5-kinase type-1 alpha isoform X1 [K00889; EC 2.7.1.68]
  Pip5k1c (110302948): phosphatidylinositol 4-phosphate 5-kinase type-1 gamma isoform X2 [K00889; EC 2.7.1.68]
  Dgkk (110287220): diacylglycerol kinase kappa isoform X1 [K00901; EC 2.7.1.107]
  Dgkz (110290399): diacylglycerol kinase zeta isoform X1 [K00901; EC 2.7.1.107]
  Dgkd (110290773): diacylglycerol kinase delta isoform X1 [K00901; EC 2.7.1.107]
  Dgkq (110294167): diacylglycerol kinase theta isoform X1 [K00901; EC 2.7.1.107]
  Dgki (110296164): diacylglycerol kinase iota isoform X1 [K00901; EC 2.7.1.107]
  Dgka (110304105): diacylglycerol kinase alpha isoform X1 [K00901; EC 2.7.1.107]
  Dgke (110306000): diacylglycerol kinase epsilon isoform X1 [K00901; EC 2.7.1.107]
  Dgkb (110306666): diacylglycerol kinase beta isoform X1 [K00901; EC 2.7.1.107]
  Dgkh (110309269): diacylglycerol kinase eta isoform X3 [K00901; EC 2.7.1.107]
  Dgkg (110311403): diacylglycerol kinase gamma isoform X1 [K00901; EC 2.7.1.107]
  Pik3ca (110290798): phosphatidylinositol 4,5-bisphosphate 3-kinase catalytic subunit alpha isoform [K00922; EC 2.7.1.153]
  Pik3cd (110292183): phosphatidylinositol 4,5-bisphosphate 3-kinase catalytic subunit delta isoform isoform X1 [K00922; EC 2.7.1.153]
  Pik3cb (110301355): phosphatidylinositol 4,5-bisphosphate 3-kinase catalytic subunit beta isoform [K00922; EC 2.7.1.153]
  Plpp3 (110292859): phospholipid phosphatase 3 [K01080; EC 3.1.3.4, 3.1.3.113, 3.1.3.114, 3.1.3.115]
  Plpp2 (110303185): phospholipid phosphatase 2 isoform X1 [K01080; EC 3.1.3.4, 3.1.3.113, 3.1.3.114, 3.1.3.115]
  Plpp1 (110307554): phospholipid phosphatase 1 isoform X1 [K01080; EC 3.1.3.4, 3.1.3.113, 3.1.3.114, 3.1.3.115]
  Pld1 (110290757): phospholipase D1 isoform X1 [K01115; EC 3.1.4.4]
  Pld2 (110304819): phospholipase D2 isoform X1 [K01115; EC 3.1.4.4]
  Plcg1 (110290454): 1-phosphatidylinositol 4,5-bisphosphate phosphodiesterase gamma-1 [K01116; EC 3.1.4.11]
  F2 (110311945): prothrombin [K01313; EC 3.4.21.5]
  Dnm3 (110296333): dynamin-3 isoform X1 [K01528; EC 3.6.5.5]
  Dnm1 (110309669): dynamin-1 isoform X3 [K01528; EC 3.6.5.5]
  Pik3r3 (110292624): phosphatidylinositol 3-kinase regulatory subunit gamma [K02649]
  Pik3r2 (110299855): phosphatidylinositol 3-kinase regulatory subunit beta isoform X1 [K02649]
  Pik3r1 (110308009): phosphatidylinositol 3-kinase regulatory subunit alpha isoform X1 [K02649]
  Prkca (110304357): protein kinase C alpha type [K02677; EC 2.7.11.13]
  Hras (110297313): GTPase HRas isoform X2 [K02833]
  Sos2 (110306968): son of sevenless homolog 2 isoform X1 [K03099]
  Sos1 (110312423): son of sevenless homolog 1 [K03099]
  F2r (110308051): proteinase-activated receptor 1 [K03914]
  Agtr1 (110291663): type-1 angiotensin II receptor [K04166]
  110307911: type-1A angiotensin II receptor [K04166]
  110304464: C-X-C chemokine receptor type 1 [K04175]
  Avpr1a (110303254): vasopressin V1a receptor [K04226]
  Avpr1b (110304280): vasopressin V1b receptor [K04227]
  Avpr2 (110286545): arginine vasopressin receptor 2 [K04228]
  Ptgfr (110291326): prostaglandin F2-alpha receptor [K04262]
  Lpar6 (110309180): lysophosphatidic acid receptor 6 [K04273]
  Lpar4 (110287196): lysophosphatidic acid receptor 4 [K04275]
  Lpar1 (110292580): lysophosphatidic acid receptor 1 isoform X1 [K04289]
  Lpar2 (110300387): lysophosphatidic acid receptor 2 [K04291]
  Lpar3 (110291198): lysophosphatidic acid receptor 3 [K04294]
  Gna12 (110295092): guanine nucleotide-binding protein subunit alpha-12 [K04346]
  Rapgef4 (110289761): rap guanine nucleotide exchange factor 4 isoform X3 [K04351]
  Egf (110291005): pro-epidermal growth factor isoform X1 [K04357]
  Pdgfa (110294651): platelet-derived growth factor subunit A isoform X1 [K04359]
  Egfr (110304228): epidermal growth factor receptor isoform X1 [K04361; EC 2.7.10.1]
  Pdgfra (110295292): platelet-derived growth factor receptor alpha [K04363; EC 2.7.10.1]
  Grb2 (110304772): growth factor receptor-bound protein 2 isoform X1 [K04364]
  Raf1 (110296919): RAF proto-oncogene serine/threonine-protein kinase isoform X1 [K04366; EC 2.7.11.1]
  Map2k1 (110301502): dual specificity mitogen-activated protein kinase kinase 1 [K04368; EC 2.7.12.2]
  Map2k2 (110303196): dual specificity mitogen-activated protein kinase kinase 2 isoform X1 [K04369; EC 2.7.12.2]
  Mapk3 (110297836): mitogen-activated protein kinase 3 [K04371; EC 2.7.11.24]
  Mapk1 (110311382): mitogen-activated protein kinase 1 [K04371; EC 2.7.11.24]
  Akt3 (110294471): RAC-gamma serine/threonine-protein kinase isoform X1 [K04456; EC 2.7.11.1]
  Akt2 (110297609): RAC-beta serine/threonine-protein kinase [K04456; EC 2.7.11.1]
  Akt1 (110307022): RAC-alpha serine/threonine-protein kinase isoform X1 [K04456; EC 2.7.11.1]
  110292411: transforming protein RhoA [K04513]
  Rhoa (110302438): transforming protein RhoA [K04513]
  110286053: insulin [K04526]
  Ins (110299132): insulin [K04526]
  Insr (110300622): insulin receptor isoform X1 [K04527; EC 2.7.10.1]
  Grm1 (110303088): metabotropic glutamate receptor 1 isoform X1 [K04603]
  Grm5 (110298141): metabotropic glutamate receptor 5 isoform X1 [K04604]
  Grm2 (110301909): metabotropic glutamate receptor 2 [K04605]
  Grm3 (110294639): metabotropic glutamate receptor 3 [K04606]
  Grm4 (110312487): metabotropic glutamate receptor 4 [K04607]
  Grm6 (110305503): metabotropic glutamate receptor 6 [K04608]
  Grm7 (110296186): metabotropic glutamate receptor 7 isoform X2 [K04609]
  Grm8 (110295944): metabotropic glutamate receptor 8 isoform X1 [K04610]
  Gnas (110308282): guanine nucleotide-binding protein G(s) subunit alpha isoforms XLas isoform X1 [K04632]
  110308334: neuroendocrine secretory protein 55 [K04632]
  Gna13 (110304818): guanine nucleotide-binding protein subunit alpha-13 isoform X1 [K04639]
  Sphk2 (110297874): sphingosine kinase 2 [K04718; EC 2.7.1.91]
  Sphk1 (110305526): sphingosine kinase 1 isoform X1 [K04718; EC 2.7.1.91]
  Cxcr2 (110305112): C-X-C chemokine receptor type 2 [K05050]
  Pdgfrb (110284880): platelet-derived growth factor receptor beta isoform X2 [K05089; EC 2.7.10.1]
  Kit (110294693): mast/stem cell growth factor receptor Kit isoform X1 [K05091; EC 2.7.10.1]
  Avp (110290045): arginine vasopressin [K05242]
  Pdgfc (110290924): platelet-derived growth factor C [K05450]
  Pdgfd (110301590): platelet-derived growth factor D isoform X2 [K05450]
  Kitlg (110302981): kit ligand isoform X1 [K05461]
  Fyn (110302997): tyrosine-protein kinase Fyn isoform X1 [K05703; EC 2.7.10.2]
  Syk (110308005): tyrosine-protein kinase SYK [K05855; EC 2.7.10.2]
  Plcb3 (110285320): 1-phosphatidylinositol 4,5-bisphosphate phosphodiesterase beta-3 isoform X1 [K05858; EC 3.1.4.11]
  Plcb2 (110286326): 1-phosphatidylinositol 4,5-bisphosphate phosphodiesterase beta-2 [K05858; EC 3.1.4.11]
  Plcb4 (110290514): 1-phosphatidylinositol 4,5-bisphosphate phosphodiesterase beta-4 isoform X1 [K05858; EC 3.1.4.11]
  Plcb1 (110308867): 1-phosphatidylinositol 4,5-bisphosphate phosphodiesterase beta-1 isoform X2 [K05858; EC 3.1.4.11]
  Plcg2 (110300336): 1-phosphatidylinositol 4,5-bisphosphate phosphodiesterase gamma-2 isoform X1 [K05859; EC 3.1.4.11]
  Ptk2b (110308944): protein-tyrosine kinase 2-beta isoform X1 [K05871; EC 2.7.10.2]
  Shc1 (110290710): SHC-transforming protein 1 isoform X1 [K06279]
  Mtor (110292680): serine/threonine-protein kinase mTOR [K07203; EC 2.7.11.1]
  Tsc1 (110312162): hamartin isoform X2 [K07206]
  Tsc2 (110284338): tuberin isoform X1 [K07207]
  Rheb (110294321): GTP-binding protein Rheb [K07208]
  Ptpn11 (110294055): tyrosine-protein phosphatase non-receptor type 11 isoform X1 [K07293; EC 3.1.3.48]
  Kras (110296194): GTPase KRas isoform X1 [K07827]
  Nras (110290873): GTPase NRas [K07828]
  Rras (110298333): ras-related protein R-Ras [K07829]
  Rras2 (110297889): ras-related protein R-Ras2 [K07830]
  Mras (110300983): ras-related protein M-Ras isoform X1 [K07831]
  Rala (110308275): ras-related protein Ral-A [K07834]
  Ralb (110291027): ras-related protein Ral-B [K07835]
  Arf1 (110304233): ADP-ribosylation factor 1 isoform X2 [K07937]
  110304952: ADP-ribosylation factor 2 [K07937]
  Arf6 (110307102): ADP-ribosylation factor 6 [K07941]
  Fcer1g (110305307): high affinity immunoglobulin epsilon receptor subunit gamma [K07983]
  Rapgef3 (110310170): rap guanine nucleotide exchange factor 3 isoform X2 [K08014]
  Adcy1 (110305998): adenylate cyclase type 1 [K08041; EC 4.6.1.1]
  Adcy2 (110307661): adenylate cyclase type 2 [K08042; EC 4.6.1.1]
  Adcy3 (110306494): adenylate cyclase type 3 isoform X2 [K08043; EC 4.6.1.1]
  Adcy4 (110309267): adenylate cyclase type 4 [K08044; EC 4.6.1.1]
  Adcy5 (110311373): adenylate cyclase type 5 [K08045; EC 4.6.1.1]
  Adcy6 (110310126): adenylate cyclase type 6 isoform X5 [K08046; EC 4.6.1.1]
  Adcy7 (110299719): adenylate cyclase type 7 isoform X1 [K08047; EC 4.6.1.1]
  Adcy8 (110310371): adenylate cyclase type 8 isoform X1 [K08048; EC 4.6.1.1]
  Adcy9 (110311555): adenylate cyclase type 9 isoform X2 [K08049; EC 4.6.1.1]
  110304091: high affinity immunoglobulin epsilon receptor subunit alpha [K08089]
  Ms4a2 (110285370): high affinity immunoglobulin epsilon receptor subunit beta [K08090]
  Gab2 (110298776): GRB2-associated-binding protein 2 [K08091]
  Lpar5 (110297038): lysophosphatidic acid receptor 5 [K08390]
  Ralgds (110286147): ral guanine nucleotide dissociation stimulator isoform X6 [K08732]
  Gab1 (110300068): GRB2-associated-binding protein 1 isoform X4 [K09593]
  Agt (110299606): angiotensinogen isoform X1 [K09821]
  Agpat2 (110310160): 1-acyl-sn-glycerol-3-phosphate acyltransferase beta [K13509; EC 2.3.1.51]
  Agpat1 (110312431): 1-acyl-sn-glycerol-3-phosphate acyltransferase alpha isoform X1 [K13509; EC 2.3.1.51]
  Agpat4 (110283831): 1-acyl-sn-glycerol-3-phosphate acyltransferase delta [K13523; EC 2.3.1.51, 2.3.1.-]
  Agpat3 (110302867): 1-acyl-sn-glycerol-3-phosphate acyltransferase gamma [K13523; EC 2.3.1.51, 2.3.1.-]
  Pla2g4b (110284581): cytosolic phospholipase A2 beta [K16342; EC 3.1.1.4]
  Pla2g4f (110289370): cytosolic phospholipase A2 zeta isoform X1 [K16342; EC 3.1.1.4]
  Pla2g4d (110289583): cytosolic phospholipase A2 delta [K16342; EC 3.1.1.4]
  Pla2g4e (110290316): cytosolic phospholipase A2 epsilon isoform X1 [K16342; EC 3.1.1.4]
  Pla2g4a (110294088): cytosolic phospholipase A2 [K16342; EC 3.1.1.4]
  Pla2g4c (110298861): cytosolic phospholipase A2 gamma [K16342; EC 3.1.1.4]
  Pdgfb (110310626): platelet-derived growth factor subunit B isoform X1 [K17386]
  Shc2 (110303444): SHC-transforming protein 2 [K17447]
  Shc3 (110308134): SHC-transforming protein 3 [K17448]
  Shc4 (110289726): SHC-transforming protein 4 [K17449]
  Cyth3 (110294767): cytohesin-3 isoform X1 [K18441]
  Cyth2 (110298543): cytohesin-2 isoform X1 [K18441]
  Cyth1 (110305240): cytohesin-1 isoform X1 [K18441]
  Cyth4 (110310343): cytohesin-4 isoform X1 [K18441]
  Agpat5 (110300134): 1-acyl-sn-glycerol-3-phosphate acyltransferase epsilon [K19007; EC 2.3.1.51]
  Pik3cg (110306848): phosphatidylinositol 4,5-bisphosphate 3-kinase catalytic subunit gamma isoform [K21289; EC 2.7.1.153]
  Pik3r6 (110304507): phosphoinositide 3-kinase regulatory subunit 6 isoform X1 [K21290]
  Pik3r5 (110305901): phosphoinositide 3-kinase regulatory subunit 5 [K21290]
  Dnm2 (110301336): dynamin-2 isoform X5 [K23484; EC 3.6.5.5]
